Propanoate metabolism - Halomonas aestuarii
KEGG pathway hsi00640
Organism: Halomonas aestuarii (Prokaryotes > Bacteria > other Gammaproteobacteria > Halomonas)
Derived from the reference map by orthology, which does not show that the pathway is active here.
Class: Metabolism > Carbohydrate metabolism

[Methylcitrate cycle (module M00982, complete in this genome)]
(1) Oxaloacetate + Propanoyl-CoA <=> 2-Methylcitrate. 2-Methylcitrate + CoA <=> Propanoyl-CoA + Oxaloacetate + H2O (R00931, EC 2.3.3.5). Catalysed by 2-methylcitrate synthase: BOX17_02770.
(2) 2-Methylcitrate => 2-Methyl-trans-aconitate. 2-Methylcitrate <=> 2-Methyl-trans-aconitate + H2O (R11263, EC 4.2.1.117). Catalysed by 2-methylcitrate dehydratase (2-methyl-trans-aconitate forming): BOX17_02765.
(3) 2-Methyl-trans-aconitate <=> (Z)-But-2-ene-1,2,3-tricarboxylate (R11264, EC 5.3.3.-). Catalysed by 2-methylaconitate isomerase: BOX17_02760.
- Alternative to steps 2-3: 2-Methylcitrate => (Z)-But-2-ene-1,2,3-tricarboxylate. 2-Methylcitrate <=> (Z)-But-2-ene-1,2,3-tricarboxylate + H2O (R04424, EC 4.2.1.79). Catalysed by 2-methylcitrate dehydratase: BOX17_02755.
(4) (Z)-But-2-ene-1,2,3-tricarboxylate <=> (2S,3R)-3-Hydroxybutane-1,2,3-tricarboxylate. (2S,3R)-3-Hydroxybutane-1,2,3-tricarboxylate <=> (Z)-But-2-ene-1,2,3-tricarboxylate + H2O (R04425, EC 4.2.1.99). Catalysed by aconitate hydratase 2 / 2-methylisocitrate dehydratase: BOX17_00115.
(5) (2S,3R)-3-Hydroxybutane-1,2,3-tricarboxylate <=> Succinate. (2S,3R)-3-Hydroxybutane-1,2,3-tricarboxylate <=> Pyruvate + Succinate (R00409, EC 4.1.3.30). Catalysed by methylisocitrate lyase: BOX17_02775.
(6) Succinate => Fumarate. Quinone + Succinate <=> Hydroquinone + Fumarate (R02164, EC 1.3.5.1). Catalysed by succinate dehydrogenase flavoprotein subunit: BOX17_12560; succinate dehydrogenase iron-sulfur subunit: BOX17_12565; succinate dehydrogenase cytochrome b subunit: BOX17_12550; succinate dehydrogenase membrane anchor subunit: BOX17_12555.
(7) Fumarate => (S)-Malate. (S)-Malate <=> Fumarate + H2O (R01082, EC 4.2.1.2). Catalysed by fumarate hydratase, class I: BOX17_15735; fumarate hydratase, class II: aspA (BOX17_14370).
(8) (S)-Malate => Oxaloacetate. (S)-Malate + NAD+ <=> Oxaloacetate + NADH + H+ (R00342, EC 1.1.1.37). Catalysed by malate dehydrogenase: BOX17_03420.

[Further reactions]
- Propenoyl-CoA <=> 3-Hydroxypropionyl-CoA. 3-Hydroxypropionyl-CoA <=> Propenoyl-CoA + H2O (R03045, EC 4.2.1.17). Catalysed by 3-hydroxyacyl-CoA dehydrogenase / enoyl-CoA hydratase / 3-hydroxybutyryl-CoA epimerase / enoyl-CoA isomerase: BOX17_02645.
- 3-Oxopropanoate => Acetyl-CoA. 3-Oxopropanoate + CoA + NAD+ <=> Acetyl-CoA + CO2 + NADH + H+ (R00705, EC 1.2.1.18, 1.2.1.27). Catalysed by malonate-semialdehyde dehydrogenase (acetylating) / methylmalonate-semialdehyde dehydrogenase: BOX17_04865, BOX17_16170, BOX17_11815.
- 3-Oxopropanoate => Acetyl-CoA. 3-Oxopropanoate + CoA + NADP+ <=> Acetyl-CoA + CO2 + NADPH + H+ (R00706, EC 1.2.1.18). Catalysed by malonate-semialdehyde dehydrogenase (acetylating) / methylmalonate-semialdehyde dehydrogenase: BOX17_04865, BOX17_16170, BOX17_11815.
- Propanoyl-CoA <=> Propionyladenylate. Propionyladenylate + CoA <=> AMP + Propanoyl-CoA (R00926, EC 6.2.1.1, 6.2.1.17). Catalysed by acetyl-CoA synthetase: BOX17_13515, BOX17_10775, BOX17_11070; propionyl-CoA synthetase: prpE (BOX17_15225).
- Propionyladenylate <=> Propanoate. ATP + Propanoate <=> Diphosphate + Propionyladenylate (R01354, EC 6.2.1.1, 6.2.1.17). Catalysed by acetyl-CoA synthetase: BOX17_13515, BOX17_10775, BOX17_11070; propionyl-CoA synthetase: prpE.
- Propanoyl phosphate <=> Propanoyl-CoA. Propanoyl-CoA + Orthophosphate <=> Propanoyl phosphate + CoA (R00921, EC 2.3.1.8). Catalysed by phosphate acetyltransferase: BOX17_15865; phosphate acetyltransferase: BOX17_12105.
- Thiamin diphosphate + 2-Oxobutanoate => 2-(alpha-Hydroxypropyl)thiamine diphosphate. 2-Oxobutanoate + Thiamin diphosphate <=> 2-(alpha-Hydroxypropyl)thiamine diphosphate + CO2 (R10996, EC 1.2.4.4). Catalysed by 2-oxoisovalerate dehydrogenase E1 component subunit alpha: BOX17_15050; 2-oxoisovalerate dehydrogenase E1 component subunit beta: BOX17_15055; 2-oxoisovalerate dehydrogenase E1 component: BOX17_02685.
- 2-(alpha-Hydroxypropyl)thiamine diphosphate + Enzyme N6-(lipoyl)lysine <=> Enzyme N6-(S-propyldihydrolipoyl)lysine + Thiamin diphosphate (R10997, EC 1.2.4.4). Catalysed by 2-oxoisovalerate dehydrogenase E1 component subunit alpha: BOX17_15050; 2-oxoisovalerate dehydrogenase E1 component subunit beta: BOX17_15055; 2-oxoisovalerate dehydrogenase E1 component: BOX17_02685.
- Enzyme N6-(S-propyldihydrolipoyl)lysine => Enzyme N6-(dihydrolipoyl)lysine + Propanoyl-CoA. Propanoyl-CoA + Enzyme N6-(dihydrolipoyl)lysine <=> CoA + Enzyme N6-(S-propyldihydrolipoyl)lysine (R10998, EC 2.3.1.168). Catalysed by 2-oxoisovalerate dehydrogenase E2 component (dihydrolipoyl transacylase): BOX17_15060.
- Enzyme N6-(dihydrolipoyl)lysine => Enzyme N6-(lipoyl)lysine. Enzyme N6-(dihydrolipoyl)lysine + NAD+ <=> Enzyme N6-(lipoyl)lysine + NADH + H+ (R07618, EC 1.8.1.4). Catalysed by dihydrolipoyl dehydrogenase: BOX17_12580, BOX17_10600.
- Propanoate <=> Propanoyl-CoA. Acetyl-CoA + Propanoate <=> Acetate + Propanoyl-CoA (R00928, EC 2.8.3.1). Catalysed by propionate CoA-transferase: BOX17_10795.
- Propanoate <=> Propanoyl phosphate. ATP + Propanoate <=> ADP + Propanoyl phosphate (R01353, EC 2.7.2.1). Catalysed by acetate kinase: BOX17_15870, BOX17_12110.
- Propenoyl-CoA => Propanoyl-CoA. Propanoyl-CoA + NADP+ <=> Propenoyl-CoA + NADPH + H+ (R00919, EC 1.3.1.-). Catalysed by acrylyl-CoA reductase (NADPH): BOX17_13140.
- 3-Oxopropanoate <=> beta-Alanine. L-Alanine + 3-Oxopropanoate <=> Pyruvate + beta-Alanine (R00907, EC 2.6.1.18). Catalysed by beta-alanine--pyruvate transaminase: BOX17_02145.
- beta-Alanine <=> 3-Oxopropanoate. beta-Alanine + 2-Oxoglutarate <=> 3-Oxopropanoate + L-Glutamate (R00908, EC 2.6.1.19). Catalysed by 4-aminobutyrate aminotransferase / (S)-3-amino-2-methylpropionate transaminase / 5-aminovalerate transaminase: BOX17_12695.
- Acetyl-CoA => Malonyl-CoA. ATP + Acetyl-CoA + HCO3- <=> ADP + Orthophosphate + Malonyl-CoA (R00742, EC 6.4.1.2). Catalysed by acetyl-CoA carboxylase, biotin carboxylase subunit: BOX17_13770; acetyl-CoA carboxylase carboxyl transferase subunit beta: BOX17_14090; acetyl-CoA carboxylase biotin carboxyl carrier protein: BOX17_13775.
- Malonyl-CoA => Acetyl-CoA. Malonyl-CoA <=> Acetyl-CoA + CO2 (R00233, EC 4.1.1.9). Catalysed by malonyl-CoA decarboxylase: BOX17_04925.
- (S)-Methylmalonate semialdehyde => Propanoyl-CoA. (S)-Methylmalonate semialdehyde + CoA + NAD+ <=> Propanoyl-CoA + CO2 + NADH + H+ (R00935, EC 1.2.1.27). Catalysed by malonate-semialdehyde dehydrogenase (acetylating) / methylmalonate-semialdehyde dehydrogenase: BOX17_04865, BOX17_16170, BOX17_11815.
- Succinate <=> Succinyl-CoA. ATP + Succinate + CoA <=> ADP + Orthophosphate + Succinyl-CoA (R00405, EC 6.2.1.5). Catalysed by succinyl-CoA synthetase alpha subunit: BOX17_12590; succinyl-CoA synthetase beta subunit: BOX17_12585.
- Glycerone phosphate => Methylglyoxal. Glycerone phosphate <=> Methylglyoxal + Orthophosphate (R01016, EC 4.2.3.3). Catalysed by methylglyoxal synthase: BOX17_08470.
- (S)-Lactate <=> Lactoyl-CoA. Lactoyl-CoA + Propanoate <=> (S)-Lactate + Propanoyl-CoA (R01449, EC 2.8.3.1). Catalysed by propionate CoA-transferase: BOX17_10795.

[Modules complete in this genome]
- Methylcitrate cycle (M00982)
